KBase model GCF_000196855.1: Reactions with no subsystem (part 2 of 2)
Organism: Leuconostoc gasicomitatum LMG 18811
216 reactions and 167 genes.

- Malonyl-acyl-carrierprotein- + 6-methyl-octanoyl-ACP => CO2 + ACP + 8-methyl-3-oxo-decanoyl-ACP in the cytosol. 6-methyl-octanoyl-ACP:malonyl-[acyl-carrier-protein] C-acyltransferase (decarboxylating) (EC 2.3.1.0), encoded by LEGAS_RS08200 and LEGAS_RS07530 and fabF.
- NADPH + H+ + 8-methyl-3-oxo-decanoyl-ACP <=> NADP + 8-methyl-3-hydroxy-decanoyl-ACP in the cytosol. 8-methyl-3-oxo-decanoyl-ACP:NADP+ oxidoreductase (EC 1.1.1.0), encoded by fabG and fabG.
- 8-methyl-3-hydroxy-decanoyl-ACP => H2O + 8-methyl-trans-dec-2-enoyl-ACP in the cytosol. 8-methyl-3-hydroxy-decanoyl-ACP hydro-lyase (EC 4.2.1.0), no gene assigned.
- NADPH + H+ + 8-methyl-trans-dec-2-enoyl-ACP => NADP + 8-methyl-decanoyl-ACP in the cytosol. 8-methyl-trans-dec-2-enoyl-ACP:NADP+ oxidoreductase (A-specific) (EC 1.3.1.0), no gene assigned.
- Malonyl-acyl-carrierprotein- + 8-methyl-decanoyl-ACP => CO2 + ACP + 10-methyl-3-oxo-dodecanoyl-ACP in the cytosol. 8-methyl-decanoyl-ACP:malonyl-[acyl-carrier-protein] C-acyltransferase (decarboxylating) (EC 2.3.1.0), encoded by LEGAS_RS08200 and fabF and LEGAS_RS07530.
- NADPH + H+ + 10-methyl-3-oxo-dodecanoyl-ACP <=> NADP + 10-methyl-3-hydroxy-dodecanoyl-ACP in the cytosol. 10-methyl-3-oxo-dodecanoyl-ACP:NADP+ oxidoreductase (EC 1.1.1.0), encoded by fabG and fabG.
- 10-methyl-3-hydroxy-dodecanoyl-ACP => H2O + 10-methyl-trans-dodec-2-enoyl-ACP in the cytosol. 10-methyl-3-hydroxy-dodecanoyl-ACP hydro-lyase (EC 4.2.1.0), no gene assigned.
- NADPH + H+ + 10-methyl-trans-dodec-2-enoyl-ACP => NADP + 10-methyl-dodecanoyl-ACP in the cytosol. 10-methyl-trans-dodec-2-enoyl-ACP:NADP+ oxidoreductase (A-specific) (EC 1.3.1.0), no gene assigned.
- Malonyl-acyl-carrierprotein- + 10-methyl-dodecanoyl-ACP => CO2 + ACP + 12-methyl-3-oxo-tetra-decanoyl-ACP in the cytosol. 10-methyl-dodecanoyl-ACP:malonyl-[acyl-carrier-protein] C-acyltransferase (decarboxylating) (EC 2.3.1.0), encoded by LEGAS_RS08200 and fabF and LEGAS_RS07530.
- NADPH + H+ + 12-methyl-3-oxo-tetra-decanoyl-ACP <=> NADP + 12-methyl-3-hydroxy-tetra-decanoyl-ACP in the cytosol. 12-methyl-3-oxo-tetra-decanoyl-ACP:NADP+ oxidoreductase (EC 1.1.1.0), encoded by fabG and fabG.
- 12-methyl-3-hydroxy-tetra-decanoyl-ACP => H2O + 12-methyl-trans-tetra-dec-2-enoyl-ACP in the cytosol. 12-methyl-3-hydroxy-tetra-decanoyl-ACP hydro-lyase (EC 4.2.1.0), no gene assigned.
- NADPH + H+ + 12-methyl-trans-tetra-dec-2-enoyl-ACP => NADP + 12-methyl-tetra-decanoyl-ACP in the cytosol. 12-methyl-trans-tetra-dec-2-enoyl-ACP:NADP+ oxidoreductase (A-specific) (EC 1.3.1.0), no gene assigned.
- Malonyl-acyl-carrierprotein- + 12-methyl-tetra-decanoyl-ACP => CO2 + ACP + 14-methyl-3-oxo-hexa-decanoyl-ACP in the cytosol. 12-methyl-tetra-decanoyl-ACP:malonyl-[acyl-carrier-protein] C-acyltransferase (decarboxylating) (EC 2.3.1.0), encoded by LEGAS_RS08200 and LEGAS_RS07530 and fabF.
- NADPH + H+ + 14-methyl-3-oxo-hexa-decanoyl-ACP <=> NADP + 14-methyl-3-hydroxy-hexa-decanoyl-ACP in the cytosol. 14-methyl-3-oxo-hexa-decanoyl-ACP:NADP+ oxidoreductase (EC 1.1.1.0), encoded by fabG and fabG.
- 14-methyl-3-hydroxy-hexa-decanoyl-ACP => H2O + 14-methyl-trans-hexa-dec-2-enoyl-ACP in the cytosol. 14-methyl-3-hydroxy-hexa-decanoyl-ACP hydro-lyase (EC 4.2.1.0), no gene assigned.
- NADPH + H+ + 14-methyl-trans-hexa-dec-2-enoyl-ACP => NADP + 14-methyl-hexa-decanoyl-ACP in the cytosol. 14-methyl-trans-hexa-dec-2-enoyl-ACP:NADP+ oxidoreductase (A-specific) (EC 1.3.1.0), no gene assigned.
- => DNA replication in the cytosol. DNA replication, encoded by gyrA and holA and dnaA and priA and topA and ligA and dnaI and gyrB and scpB and dnaN and LEGAS_RS05565 and pcrA and parE and LEGAS_RS01820 and smc and dnaG and ssb and dnaX and LEGAS_RS05605 and parC and LEGAS_RS05475.
- H2O + gly-asp-L <=> Glycine + L-Aspartate in the cytosol. aminopeptidase (EC 3.4.13.18), encoded by map or LEGAS_RS04225.
- H2O + Gly-Phe <=> Glycine + L-Phenylalanine in the cytosol. Gly-Phe aminopeptidase (EC 3.4.11.2), encoded by map or LEGAS_RS04225.
- H2O + L-alanylglycine <=> Glycine + L-Alanine in the cytosol. aminopeptidase (EC 3.4.13.18), encoded by map or LEGAS_RS04225.
- H2O + Gly-Tyr <=> Glycine + L-Tyrosine in the cytosol. Gly-Try aminopeptidase (EC 3.4.11.2), encoded by map or LEGAS_RS04225.
- H2O + Gly-Gln <=> Glycine + L-Glutamine in the cytosol. aminopeptidase (EC 3.4.13.18), encoded by map or LEGAS_RS04225.
- H2O + Gly-Cys <=> Glycine + L-Cysteine in the cytosol. Gly-Cys aminopeptidase (EC 3.4.11.2), encoded by map or LEGAS_RS04225.
- H2O + gly-glu-L <=> L-Glutamate + Glycine in the cytosol. methionyl aminopeptidase, encoded by map or LEGAS_RS04225.
- ATP + L-Glutamate + 10-Formyltetrahydrofolate => ADP + Phosphate + H+ + 10-Formyl-THF-L-glutamate in the cytosol. 10-Formyltetrahydrofolate:L-glutamate ligase (ADP-forming) (EC 6.3.2.12, 6.3.2.17), encoded by LEGAS_RS04270 and LEGAS_RS07155.
- H2O + ala-L-glu-L <=> L-Glutamate + L-Alanine in the cytosol. methionyl aminopeptidase, encoded by map or LEGAS_RS04225.
- 2-Oxoglutarate + 4-Hydroxy-L-glutamate <=> L-Glutamate + 4-Hydroxy-2-oxoglutarate in the cytosol. 4-Hydroxy-L-glutamate:2-oxoglutarate aminotransferase (EC 2.6.1.23), encoded by LEGAS_RS05790 and LEGAS_RS08290 and LEGAS_RS04005.
- H2O + ala-L-Thr-L <=> L-Alanine + L-Threonine in the cytosol. methionyl aminopeptidase, encoded by map or LEGAS_RS04225.
- H2O + Ala-Gln <=> L-Alanine + L-Glutamine in the cytosol. aminopeptidase (EC 3.4.13.18), encoded by map or LEGAS_RS04225.
- H2O + ala-L-asp-L <=> L-Alanine + L-Aspartate in the cytosol. aminopeptidase (EC 3.4.13.18), encoded by map or LEGAS_RS04225.
- H2O + Ala-His <=> L-Alanine + L-Histidine in the cytosol. aminopeptidase (EC 3.4.13.18), encoded by map or LEGAS_RS04225.
- H2O + H+ + met-L-ala-L <=> L-Alanine + L-Methionine in the cytosol. methionyl aminopeptidase, encoded by map or LEGAS_RS04225.
- H2O + Gly-Met <=> Glycine + L-Methionine in the cytosol. aminopeptidase (EC 3.4.13.18), encoded by map or LEGAS_RS04225.
- H2O + Gly-Leu <=> Glycine + L-Leucine in the cytosol. Gly-Leu aminopeptidase (EC 3.4.11.2), encoded by map or LEGAS_RS04225.
- H2O + gly-asn-L <=> Glycine + L-Asparagine in the cytosol. methionyl aminopeptidase, encoded by map or LEGAS_RS04225.
- L-Glutamine + Chorismate => Pyruvate + L-Glutamate + H+ + ABEE in the cytosol. para-aminobenzoate synthetase component II, no gene assigned.
- TPP + ALCTT <=> Pyruvate + 2-Hydroxyethyl-ThPP in the cytosol. 2-Acetolactate pyruvate-lyase (carboxylating) (EC 2.2.1.6), encoded by alsS.
- 2-Oxobutyrate + 2-Hydroxyethyl-ThPP => TPP + 2-Aceto-2-hydroxybutanoate in the cytosol. (S)-2-Aceto-2-hydroxybutanoate pyruvate-lyase (carboxylating) (EC 2.2.1.6), no gene assigned.
- 24 UDP-glucose + Isopentadecanoyllipoteichoic acid (n=24), linked, unsubstituted <=> 24 UDP + Isopentadecanoyllipoteichoic acid (n=24), linked, glucose substituted in the cytosol. isopentadecanoyl-lipoteichoic acid synthesis (n=24), linked, glucose substituted (EC 2.4.1.52), encoded by LEGAS_RS08830.
- 24 ATP + 24 D-Alanine + Myristoyllipoteichoic acid (n=24), linked, unsubstituted => 24 PPi + 24 AMP + 50 H+ + Myristoyllipoteichoic acid (n=24), linked, D-alanine substituted in the cytosol. myristoyl-lipoteichoic acid synthesis (n=24), unlinked, D-alanine substituted, encoded by dltD.
- Malonyl-acyl-carrierprotein- + 4-methyl-pentanoyl-ACP => CO2 + ACP + 6-methyl-3-oxo-heptanoyl-ACP in the cytosol. 4-methyl-pentanoyl-ACP:malonyl-[acyl-carrier-protein] C-acyltransferase (decarboxylating) (EC 2.3.1.0), encoded by LEGAS_RS08200 and fabF and LEGAS_RS07530.
- NADPH + H+ + 6-methyl-3-oxo-heptanoyl-ACP <=> NADP + 6-methyl-3-hydroxy-heptanoyl-ACP in the cytosol. 6-methyl-3-oxo-heptanoyl-ACP:NADP+ oxidoreductase (EC 1.1.1.0), encoded by fabG and fabG.
- H+ + ALCTT => CO2 + ACTN in the cytosol. 2-Acetolactate carboxy-lyase (EC 4.1.1.5), encoded by budA.
- NAD + TTP <=> NADP + H+ + dTDP in the cytosol. NAD kinase (dTTP) (EC 2.7.1.23), encoded by LEGAS_RS03620.
- H2O + gly-pro-L => Glycine + L-Proline in the cytosol. methionyl aminopeptidase, encoded by map or LEGAS_RS04225.
- Malonyl-acyl-carrierprotein- + 6-methyl-heptanoyl-ACP => CO2 + ACP + 8-methyl-3-oxo-nonanoyl-ACP in the cytosol. 6-methyl-heptanoyl-ACP:malonyl-[acyl-carrier-protein] C-acyltransferase (decarboxylating) (EC 2.3.1.0), encoded by LEGAS_RS08200 and LEGAS_RS07530 and fabF.
- NADPH + H+ + 8-methyl-3-oxo-nonanoyl-ACP <=> NADP + 8-methyl-3-hydroxy-nonanoyl-ACP in the cytosol. 8-methyl-3-oxo-nonanoyl-ACP:NADP+ oxidoreductase (EC 1.1.1.0), encoded by fabG and fabG.
- ATP + H2CO3 + AIR => ADP + Phosphate + H+ + 5'-Phosphoribosyl-4-carboxy-5-aminoimidazole in the cytosol. NCAIR synthetase and NCAIR mutase, encoded by purE and purK.
- 24 ATP + 24 D-Alanine + Isopentadecanoyllipoteichoic acid (n=24), linked, unsubstituted => 24 PPi + 24 AMP + 48 H+ + Isopentadecanoyllipoteichoic acid (n=24), linked, D-alanine substituted in the cytosol. isopentadecanoyl-lipoteichoic acid synthesis (n=24), unlinked, D-alanine substituted, encoded by dltD.
- Acetyl-CoA + Carboxybiotin-carboxyl-carrier protein => Malonyl-CoA + Holo-[carboxylase] in the cytosol. Acetyl-CoA:carbon-dioxide ligase (ADP-forming) (EC 6.4.1.2), encoded by LEGAS_RS07485 and accA.
- H+ + dATP + GMP <=> GDP + dADP in the cytosol. guanylate kinase (GMP:dATP), encoded by gmk and LEGAS_RS08295.
- H2O + Brachiose => 2 D-Glucose in the cytosol. Isomaltose 6-alpha-D-glucanohydrolase (EC 3.2.1.10), encoded by LEGAS_RS05225 and LEGAS_RS05695 and LEGAS_RS05685 and LEGAS_RS09120.
- D-Glucose <=> D-Fructose in the cytosol. D-glucose aldose-ketose-isomerase (EC 5.3.1.5), encoded by xylA.
- ATP + D-Fructose <=> ADP + H+ + D-fructose-6-phosphate in the cytosol. ATP:D-fructose 6-phosphotransferase (EC 2.7.1.1, 2.7.1.4), encoded by LEGAS_RS07205.
- D-mannose-6-phosphate <=> D-fructose-6-phosphate in the cytosol. D-mannose-6-phosphate aldose-ketose-isomerase (EC 5.3.1.8), encoded by LEGAS_RS02060.
- D-glucose-6-phosphate <=> D-fructose-6-phosphate in the cytosol. D-glucose-6-phosphate aldose-ketose-isomerase (EC 5.3.1.9), encoded by LEGAS_RS08060.
- => RNA transcription in the cytosol. RNA transcription, encoded by LEGAS_RS04995 and LEGAS_RS05550 and rnpA and yycF and walK and LEGAS_RS05120 and LEGAS_RS08520 and rpoC and rpoD and rnc and nusA and rpoB and trmD.
- H2O + NAD + Aminoacetaldehyde => NADH + Glycine + 2 H+ in the cytosol. aldehyde dehydrogenase (aminoacetaldehyde, NAD), encoded by LEGAS_RS04760.
- 24 ATP + 24 D-Alanine + Isotetradecanoyllipoteichoic acid (n=24), linked, unsubstituted => 24 PPi + 24 AMP + 48 H+ + Isotetradecanoyllipoteichoic acid (n=24), linked, D-alanine substituted in the cytosol. isotetradecanoyl-lipoteichoic acid synthesis (n=24), unlinked, D-alanine substituted, encoded by dltD.
- H2O + Ala-Leu => L-Alanine + L-Leucine in the cytosol. aminopeptidase (EC 3.4.13.18), encoded by map or LEGAS_RS04225.
- 24 UDP-glucose + Myristoyllipoteichoic acid (n=24), linked, unsubstituted <=> 24 UDP + Myristoyllipoteichoic acid (n=24), linked, glucose substituted in the cytosol. myristoyl-lipoteichoic acid synthesis (n=24), linked, glucose substituted (EC 2.4.1.52), encoded by LEGAS_RS08830.
- => Protein biosynthesis in the cytosol. Protein biosynthesis, encoded by fmt and rplT and rplB and rpsM and pheT and rpsK and asnS and argS and glyQ and rpmF and pheS and rpmG and rpsT and rpmI and rplW and rplM and gatB and rpsE and rpsL and rpmJ and tilS and rpmB and rplO and rpsQ and rplA and LEGAS_RS08210 and rplJ and rplV and lysS and leuS and rplN and rpsR and rpsJ and rplS and hisS and rpmD and rplQ and rplP and rpsD and serS and rplD and rplC and gatC and gltX and rpsB and rpmC and rpsC and glyS and alaS and gatA and rplE and rplU and rpsN and rpmH and aspS and rplX and rpmA and LEGAS_RS07180 and thrS and rpsP and rpsG and rplF and trpS and rplL and cysS and rpsI and rpsF and rpsO and rplI and rpsS and metG and ileS and rplR and tyrS and rpsU and rpsH.
- Malonyl-acyl-carrierprotein- + 12-methyl-tridecanoyl-ACP => CO2 + ACP + 14-methyl-3-oxo-pentadecanoyl-ACP in the cytosol. 12-methyl-tridecanoyl-ACP:malonyl-[acyl-carrier-protein] C-acyltransferase (decarboxylating) (EC 2.3.1.0), encoded by LEGAS_RS08200 and fabF and LEGAS_RS07530.
- NADPH + H+ + 14-methyl-3-oxo-pentadecanoyl-ACP <=> NADP + 14-methyl-3-hydroxy-pentadecanoyl-ACP in the cytosol. 14-methyl-3-oxo-pentadecanoyl-ACP:NADP+ oxidoreductase (EC 1.1.1.0), encoded by fabG and fabG.
- 24 ATP + 24 D-Alanine + Palmitoyllipoteichoic acid (n=24), linked, unsubstituted => 24 PPi + 24 AMP + 48 H+ + Palmitoyllipoteichoic acid (n=24), linked, D-alanine substituted in the cytosol. palmitoyl-lipoteichoic acid synthesis (n=24), unlinked, D-alanine substituted, encoded by dltD.
- 24 ATP + 24 D-Alanine + Isohexadecanoyllipoteichoic acid (n=24), linked, unsubstituted => 24 PPi + 24 AMP + 48 H+ + Isohexadecanoyllipoteichoic acid (n=24), linked, D-alanine substituted in the cytosol. isohexadecanoyl-lipoteichoic acid synthesis (n=24), unlinked, D-alanine substituted, encoded by dltD.
- 5 H2O + Dextrin => 6 D-Glucose in the cytosol. Maltodextrin glucosidase (dextrin), encoded by LEGAS_RS05225 and LEGAS_RS05695 and LEGAS_RS05685 and LEGAS_RS09120.
- 24 UDP-glucose + Anteisopentadecanoyllipoteichoic acid (n=24), linked, unsubstituted <=> 24 UDP + Anteisopentadecanoyllipoteichoic acid (n=24), linked, glucose substituted in the cytosol. anteisopentadecanoyl-lipoteichoic acid synthesis (n=24), linked, glucose substituted (EC 2.4.1.52), encoded by LEGAS_RS08830.
- Citrate <=> Acetate + Oxaloacetate in the cytosol. citrate oxaloacetate-lyase (forming acetate from the pro-S carboxymethyl group of citrate) (EC 4.1.3.6), encoded by citE or citF or citD.
- hexadecanoyl-acp + Malonyl-acyl-carrierprotein- => CO2 + ACP + 3-Oxooctodecanoyl-ACP in the cytosol. 3-Oxooctodecanoyl-ACP:malonyl-[acyl-carrier-protein] C-acyltransferase (decarboxylating) (EC 2.3.1.0), encoded by LEGAS_RS08200 and fabF and LEGAS_RS07530.
- NADPH + H+ + 3-Oxooctodecanoyl-ACP <=> NADP + 3-Hydroxyoctodecanoyl-ACP in the cytosol. 3-Hydroxyoctodecanoyl-ACP:NADP+ oxidoreductase (EC 1.1.1.0), encoded by fabG and fabG.
- H2O + 5-Hydroxyisourate => CO2 + H+ + (R)-Allantoin in the cytosol. rxn04132, no gene assigned.
- 24 ATP + 24 D-Alanine + Anteisopentadecanoyllipoteichoic acid (n=24), linked, unsubstituted => 24 PPi + 24 AMP + 47 H+ + Anteisopentadecanoyllipoteichoic acid (n=24), linked, D-alanine substituted in the cytosol. anteisopentadecanoyl-lipoteichoic acid synthesis (n=24), unlinked, D-alanine substituted, encoded by dltD.
- 24 UDP-glucose + Isotetradecanoyllipoteichoic acid (n=24), linked, unsubstituted <=> 24 UDP + Isotetradecanoyllipoteichoic acid (n=24), linked, glucose substituted in the cytosol. isotetradecanoyl-lipoteichoic acid synthesis (n=24), linked, glucose substituted (EC 2.4.1.52), encoded by LEGAS_RS08830.
- H+ + Glycerol-3-phosphate + Palmitoyl-CoA => CoA + 1-hexadecanoyl-sn-glycerol 3-phosphate in the cytosol. glycerol-3-phosphate: acyl-coa acyltransferase (16:0) (EC 2.3.1.15), encoded by plsY and plsX.
- Palmitoyl-CoA + 1-hexadecanoyl-sn-glycerol 3-phosphate => CoA + 1,2-dihexadecanoyl-sn-glycerol 3-phosphate in the cytosol. palmitoyl-1-acylglycerol-3-phosphate O-acyltransferase (EC 2.3.1.51), encoded by LEGAS_RS04385.
- 24 UDP-glucose + Isohexadecanoyllipoteichoic acid (n=24), linked, unsubstituted <=> 24 UDP + Isohexadecanoyllipoteichoic acid (n=24), linked, glucose substituted in the cytosol. isohexadecanoyl-lipoteichoic acid synthesis (n=24), linked, glucose substituted (EC 2.4.1.52), encoded by LEGAS_RS08830.
- NAD + Dihydrolipoamide <=> NADH + H+ + Lipoamide in the cytosol. Dihydrolipoamide:NAD+ oxidoreductase (EC 1.8.1.4), encoded by lpdA.
- H2O + cellobiose 6-phoshate => D-Glucose + D-glucose-6-phosphate in the cytosol. 6-phospho-beta-D-glucosyl-(1->4)-D-glucose 6-phosphoglucohydrolase (EC 3.2.1.86), encoded by LEGAS_RS09395 and LEGAS_RS00755 and LEGAS_RS03105.
- H2O + 5-Hydroxyisourate => CO2 + H+ + Allantoin in the cytosol. rxn04133, no gene assigned.
- H2O + Acetamide => NH3 + Acetate in the cytosol. Acetamide amidohydrolase (EC 3.5.1.4), encoded by LEGAS_RS09635.
- Malonyl-acyl-carrierprotein- + 8-methyl-nonanoyl-ACP => CO2 + ACP + 10-methyl-3-oxo-undecanoyl-ACP in the cytosol. 8-methyl-nonanoyl-ACP:malonyl-[acyl-carrier-protein] C-acyltransferase (decarboxylating) (EC 2.3.1.0), encoded by LEGAS_RS08200 and fabF and LEGAS_RS07530.
- NADPH + H+ + 10-methyl-3-oxo-undecanoyl-ACP <=> NADP + 10-methyl-3-hydroxy-undecanoyl-ACP in the cytosol. 10-methyl-3-oxo-undecanoyl-ACP:NADP+ oxidoreductase (EC 1.1.1.0), encoded by fabG and fabG.
- Malonyl-acyl-carrierprotein- + 10-methyl-undecanoyl-ACP => CO2 + ACP + 12-methyl-3-oxo-tridecanoyl-ACP in the cytosol. 10-methyl-undecanoyl-ACP:malonyl-[acyl-carrier-protein] C-acyltransferase (decarboxylating) (EC 2.3.1.0), encoded by LEGAS_RS08200 and LEGAS_RS07530 and fabF.
- NADPH + H+ + 12-methyl-3-oxo-tridecanoyl-ACP <=> NADP + 12-methyl-3-hydroxy-tridecanoyl-ACP in the cytosol. 12-methyl-3-oxo-tridecanoyl-ACP:NADP+ oxidoreductase (EC 1.1.1.0), encoded by fabG and fabG.
- H2O + 30 UDP-glucose + 30 UDP-N-acetyl-D-galactosamine => 30 UDP + 30 H+ + 30 UMP + tcam in the cytosol. TECA4S, no gene assigned.
- UDP-glucose + 1,2-Dianteisoheptadecanoyl-sn-glycerol => UDP + Monoglucosyl-1,2 dianteisoheptadecanoylglycerol in the cytosol. anteisoheptadecanoyl-UDP-glucosyltransferase (monoglucosyl), no gene assigned.
- UDP-glucose + Monoglucosyl-1,2 dianteisoheptadecanoylglycerol => UDP + Diglucosyl-1,2 dianteisoheptadecanoylglycerol in the cytosol. anteisoheptadecanoyl-UDP-glucosyltransferase (diglucosyl), no gene assigned.
- 24 CDPglycerol + Diglucosyl-1,2 dianteisoheptadecanoylglycerol => 24 CMP + 24 H+ + Anteisoheptadecanoyllipoteichoic acid (n=24), linked, unsubstituted in the cytosol. anteisoheptadecanoyl-lipoteichoic acid synthesis (n=24), linked, unsubstituted (EC 2.7.8.12), no gene assigned.
- 24 UDP-glucose + Anteisoheptadecanoyllipoteichoic acid (n=24), linked, unsubstituted <=> 24 UDP + Anteisoheptadecanoyllipoteichoic acid (n=24), linked, glucose substituted in the cytosol. anteisoheptadecanoyl-lipoteichoic acid synthesis (n=24), linked, glucose substituted (EC 2.4.1.52), encoded by LEGAS_RS08830.
- 24 ATP + 24 D-Alanine + Anteisoheptadecanoyllipoteichoic acid (n=24), linked, unsubstituted => 24 PPi + 24 AMP + 48 H+ + Anteisoheptadecanoyllipoteichoic acid (n=24), linked, D-alanine substituted in the cytosol. anteisoheptadecanoyl-lipoteichoic acid synthesis (n=24), unlinked, D-alanine substituted, encoded by dltD.
- 24 UDP-N-acetylglucosamine + Anteisoheptadecanoyllipoteichoic acid (n=24), linked, unsubstituted => 24 UDP + Anteisoheptadecanoyllipoteichoic acid (n=24), linked, N-acetyl-D-glucosamine in the cytosol. anteisoheptadecanoyl-lipoteichoic acid synthesis (n=24), linked, N-acetylglucosamine substituted (EC 2.7.8.-), no gene assigned.
- 45 CDPglycerol + N-Acetyl-beta-D-mannosaminyl-1,4-N-acetyl-D- glucosaminyldiphosphoundecaprenol => 45 CMP + 45 H+ + Prenol-45n teichoic acid in the cytosol. CDP-glycerol:poly(glycerophosphate) glycerophosphotransferase (EC 2.7.8.12), no gene assigned.
- 45 UDP-glucose + Prenol-45n teichoic acid <=> 45 UDP + Prenol-45n teichoic acid-glucose substituted in the cytosol. Poly(glycerol-phosphate) alpha-glucosyltransferase (EC 2.4.1.52), encoded by LEGAS_RS08830.
- 45 ATP + 45 D-Alanine + Prenol-45n teichoic acid => 45 PPi + 45 AMP + 90 H+ + Prenol-45n teichoic acid-alanine substituted in the cytosol. D-alanine-poly(phosphoribitol) ligase (EC 6.1.1.13), encoded by dltC and dltB and dltD and dltA.
- Citrate => Isocitrate in the cytosol. citrate hydroxymutase (EC 4.2.1.3), no gene assigned.
- O2 + 2 2-Octaprenylphenol => 2 2-Octaprenyl-6-hydroxyphenol in the cytosol. 2-octaprenylphenol hydroxylase, no gene assigned.
- O2 + 2-Octaprenyl-6-methoxyphenol => H2O + 2-Octaprenyl-6-methoxy-1,4-benzoquinone in the cytosol. 2-octaprenyl-6-methoxyphenol hydroxylase, no gene assigned.
- UDP-glucose + 1,2-Diacyl-sn-glycerol dioctadecanoyl => UDP + Monoglucosyl-1,2 distearoylglycerol in the cytosol. stearoyl-UDP-glucosyltransferase (monoglucosyl), no gene assigned.
- UDP-glucose + Monoglucosyl-1,2 distearoylglycerol => UDP + Diglucosyl-1,2 distearoylglycerol in the cytosol. stearoyl-UDP-glucosyltransferase (diglucosyl), no gene assigned.
- 24 CDPglycerol + Diglucosyl-1,2 distearoylglycerol => 24 CMP + 24 H+ + Stearoyllipoteichoic acid (n=24), linked, unsubstituted in the cytosol. stearoyl-lipoteichoic acid synthesis (n=24), linked, unsubstituted (EC 2.7.8.12), no gene assigned.
- 24 UDP-glucose + Stearoyllipoteichoic acid (n=24), linked, unsubstituted <=> 24 UDP + Stearoyllipoteichoic acid (n=24), linked, glucose substituted in the cytosol. stearoyl-lipoteichoic acid synthesis (n=24), linked, glucose substituted (EC 2.4.1.52), encoded by LEGAS_RS08830.
- 24 ATP + 24 D-Alanine + Stearoyllipoteichoic acid (n=24), linked, unsubstituted => 24 PPi + 24 AMP + 48 H+ + Stearoyllipoteichoic acid (n=24), linked, D-alanine substituted in the cytosol. stearoyl-lipoteichoic acid synthesis (n=24), unlinked, D-alanine substituted, encoded by dltD.
- 24 UDP-N-acetylglucosamine + Stearoyllipoteichoic acid (n=24), linked, unsubstituted => 24 UDP + Stearoyllipoteichoic acid (n=24), linked, N-acetyl-D-glucosamine in the cytosol. stearoyl-lipoteichoic acid synthesis (n=24), linked, N-acetylglucosamine substituted (EC 2.7.8.-), no gene assigned.
- UDP-glucose + 1,2-Diisoheptadecanoyl-sn-glycerol => UDP + Monoglucosyl-1,2 diisoheptadecanoylglycerol in the cytosol. isoheptadecanoyl-UDP-glucosyltransferase (monoglucosyl), no gene assigned.
- UDP-glucose + Monoglucosyl-1,2 diisoheptadecanoylglycerol => UDP + Diglucosyl-1,2 diisoheptadecanoylglycerol in the cytosol. isoheptadecanoyl-UDP-glucosyltransferase (diglucosyl), no gene assigned.
- 24 CDPglycerol + Diglucosyl-1,2 diisoheptadecanoylglycerol => 24 CMP + 24 H+ + Isoheptadecanoyllipoteichoic acid (n=24), linked, unsubstituted in the cytosol. isoheptadecanoyl-lipoteichoic acid synthesis (n=24), linked, unsubstituted (EC 2.7.8.12), no gene assigned.
- 24 UDP-glucose + Isoheptadecanoyllipoteichoic acid (n=24), linked, unsubstituted <=> 24 UDP + Isoheptadecanoyllipoteichoic acid (n=24), linked, glucose substituted in the cytosol. isoheptadecanoyl-lipoteichoic acid synthesis (n=24), linked, glucose substituted (EC 2.4.1.52), encoded by LEGAS_RS08830.
- 24 ATP + 24 D-Alanine + Isoheptadecanoyllipoteichoic acid (n=24), linked, unsubstituted => 24 PPi + 24 AMP + 48 H+ + Isoheptadecanoyllipoteichoic acid (n=24), linked, D-alanine substituted in the cytosol. isoheptadecanoyl-lipoteichoic acid synthesis (n=24), unlinked, D-alanine substituted, encoded by dltD.
- 24 UDP-N-acetylglucosamine + Isoheptadecanoyllipoteichoic acid (n=24), linked, unsubstituted => 24 UDP + Isoheptadecanoyllipoteichoic acid (n=24), linked, N-acetyl-D-glucosamine in the cytosol. isoheptadecanoyl-lipoteichoic acid synthesis (n=24), linked, N-acetylglucosamine substituted (EC 2.7.8.-), no gene assigned.
- H2O + Adenosine 3-5-bisphosphate => Phosphate + AMP in the cytosol. Adenosine 3',5'-bisphosphate 3'-phosphohydrolase (EC 3.1.3.7), no gene assigned.
- Isopentenyldiphosphate + all-trans-Heptaprenyl diphosphate => PPi + H+ + Farnesylfarnesylgeraniol in the cytosol. rxn12008 (EC 2.5.1.-), no gene assigned.
- H2O + trdox + Peptide-L-methionine <=> trdrd + Peptide-L-methionine (R)-S-oxide in the cytosol. peptide-methionine:thioredoxin-disulfide S-oxidoreductase (EC 1.8.4.12), encoded by msrB.
- H2O2 + trdrd => 2 H2O + trdox in the cytosol. hydrogen peroxide reductase (thioredoxin) (EC 1.11.1.-), encoded by trxA.
- H+ + 5-Methylthioadenosine + L-Homoserine => H2O + S-Adenosyl-L-methionine in the cytosol. S-Adenosyl-L-methionine hydrolase (EC 3.3.1.2), no gene assigned.
- S-Adenosyl-L-methionine + Putrescine => CO2 + 5-Methylthioadenosine + Spermidine in the cytosol. Spermidine synthase, no gene assigned.